# Cell cycle organisation > mitosis and meiosis > sister chromatid separation > cohesin loading > SCC2-SCC4 adherin complex > adherin (SCC2)

Organism: Sorghum bicolor
Source: MapMan bin assignment (PLAZA 5.0)

Genes assigned to this bin (1):
- LOC8054523 (nipped-B-like protein B)

Identifier: 13.3.4.2.1.1
Parent bin: Cell cycle organisation > mitosis and meiosis > sister chromatid separation > cohesin loading > SCC2-SCC4 adherin complex
